DUMP biosynthesis in Trametes pubescens

Class: Pyrimidine metabolism. Proteins placed by automatic annotation (unreviewed entries).

Sub-pathway: dUMP from dCTP (dUTP route)
Step 2 of 2: dUTP diphosphatase (EC 3.6.1.23). Genes: TRAPUB_10137 (A0A1M2W0I9)
  dUTP + H2O = dUMP + diphosphate + H(+) [RHEA:10248]
